Amino acid metabolism > degradation > branched-chain amino acid > acyl-CoA dehydrogenase oxidation
Ceratophyllum demersum, MapMan bin assignment (PLAZA 5.0)

Identifier: 4.2.7.8
Parent bin: Amino acid metabolism > degradation > branched-chain amino acid
Child terms with annotated genes: Amino acid metabolism > degradation > branched-chain amino acid > acyl-CoA dehydrogenase oxidation > ETF electron transfer flavoprotein heterodimer (3); Amino acid metabolism > degradation > branched-chain amino acid > acyl-CoA dehydrogenase oxidation > electron transfer flavoprotein-ubiquinone oxidoreductase (ETF-QO) (1)

Amino acid metabolism > degradation > branched-chain amino acid > acyl-CoA dehydrogenase oxidation > ETF electron transfer flavoprotein heterodimer (3):
- CDE01G0120
- CDE01G0592
- CDE05G1545

Amino acid metabolism > degradation > branched-chain amino acid > acyl-CoA dehydrogenase oxidation > electron transfer flavoprotein-ubiquinone oxidoreductase (ETF-QO) (1):
- CDE09G1029
